Hydrogen sulfide biosynthesis in Ardenticatena maritima

Class: Sulfur metabolism. Proteins placed by automatic annotation (unreviewed entries).

Sub-pathway: sulfite from sulfate
Step 1 of 3: sulfate adenylyltransferase (EC 2.7.7.4); adenylyl-sulfate kinase (EC 2.7.1.25). Genes: cysNC (ARMA_0171, A0A0M9UBD1)
  sulfate + ATP + H(+) = adenosine 5'-phosphosulfate + diphosphate [RHEA:18133]
  adenosine 5'-phosphosulfate + ATP = 3'-phosphoadenylyl sulfate + ADP + H(+) [RHEA:24152]
